A KEGG organism pathway
Organism: Vidua macroura (Pin-tailed whydah) (Eukaryotes > Animals > Birds > Passeriformes)
Genes are placed on KEGG's reference pathway by orthology. The organism may not use every step.
Only part of this genome's gene assignments is listed here.

Interactions and regulation (reference wiring, genes placed by orthology)
- SUGT1 activates NOD1.
- NOD1 activates ATG16L1 and RIPK2.
- ATG16L1 binds ATG5.
- ATG16L1 activates GABARAPL1 group (GABARAPL1, GABARAPL2, MAP1LC3B, MAP1LC3A).
- ATG5 activates GABARAPL1 group.
- RIPK2 activates TAB1/TAB2/TAB3 and TRAF3.
- TAB1/TAB2/TAB3 binds MAP3K7.
- MAP3K7 activates CHUK/IKBKB, MAPK1, MAPK10/MAPK8/MAPK9 and MAPK12 group (MAPK12, MAPK11, MAPK14, MAPK13) by phosphorylation.
- CHUK/IKBKB phosphorylates NFKBIA.
- NFKBIA dissociates from NFKB1/128820950 [RELA].
- NFKB1/128820950 [RELA] activates 128820105 [IL1B], IL18, IL6, 128806633 [IL8], 128817334 [CCL5] and 128813354 [CAMP].
- MAPK1 activates JUN by phosphorylation.
- JUN activates 128820105 [IL1B], IL18, IL6, 128806633 [IL8], 128817334 [CCL5] and 128813354 [CAMP].
- MAPK12 group activates JUN by phosphorylation.
- MAPK10/MAPK8/MAPK9 activates JUN by phosphorylation.
- XIAP activates RIPK2 by ubiquitination.
- 128803223 [BIRC2_3] activates RIPK2 by ubiquitination.
- CARD9 activates RIPK2.
- TRAF2/TRAF5/TRAF6 activates RIPK2.
- TNFAIP3 activates RIPK2.
- NLRX1 inhibits MAVS.
- MAVS activates TRAF3.
- PLCB1/PLCB4/PLCB2 activates D-myo-Inositol 1,4,5-trisphosphate.
- D-myo-Inositol 1,4,5-trisphosphate activates ITPR1/ITPR2.
- ITPR1/ITPR2 activates Calcium cation.
- IFNAR2 activates JAK1 and TYK2.
- JAK1 binds TYK2.
- JAK1 activates STAT1.
- NAMPT activates CYBB.
- CYBB binds 128812620 [CYBA].
- L-Homocysteine activates CYBB.
- DHX33 binds MAVS.
- MAVS binds MFN1/MFN2.
- NFKBIA activates NFKB1/128820950 [RELA] by dissociation.
- MYD88 activates IRAK4.
- IRAK4 binds TRAF6.
- RHOA activates PKN2.
- TBK1 activates NFKB1/128820950 [RELA].

Genes
- CTSB (128820830): cathepsin B [K01363; EC 3.4.22.1]
- BCL2 (128815844): apoptosis regulator Bcl-2 [K02161]
- FADD (128808727): FAS-associated death domain protein [K02373]
- NFKB1 (128805927): nuclear factor NF-kappa-B p105 subunit [K02580]
- TRAF2 (128817863): TNF receptor-associated factor 2 [K03173; EC 2.3.2.27]
- TRAF3 (128809073): TNF receptor-associated factor 3 [K03174]
- TRAF6 (128808984): TNF receptor-associated factor 6 [K03175; EC 2.3.2.27]
- PANX1 (128804260): pannexin 1 [K03443]
- NAMPT (128807839): nicotinamide phosphoribosyltransferase [K03462; EC 2.4.2.12]
- TXN2 (128807206): thioredoxin [K03671]
- MAPK1 (128816202): mitogen-activated protein kinase 1/3 [K04371; EC 2.7.11.24]
- TAB1 (128807151): TAK1-binding protein 1 [K04403]
- TAB2 (128805364): TAK1-binding protein 2 [K04404]
- MAP3K7 (128804804): mitogen-activated protein kinase kinase kinase 7 [K04427; EC 2.7.11.25]
- MAPK10 (128806485): mitogen-activated protein kinase 8/9/10 (c-Jun N-terminal kinase) [K04440; EC 2.7.11.24]
- MAPK8 (128810566): mitogen-activated protein kinase 8/9/10 (c-Jun N-terminal kinase) [K04440; EC 2.7.11.24]
- MAPK9 (128814666): mitogen-activated protein kinase 8/9/10 (c-Jun N-terminal kinase) [K04440; EC 2.7.11.24]
- MAPK12 (128807097): p38 MAP kinase [K04441; EC 2.7.11.24]
- MAPK11 (128807098): p38 MAP kinase [K04441; EC 2.7.11.24]
- MAPK14 (128818712): p38 MAP kinase [K04441; EC 2.7.11.24]
- MAPK13 (128818763): p38 MAP kinase [K04441; EC 2.7.11.24]
- JUN (128811247): transcription factor AP-1 [K04448]
- CHUK (128810722): inhibitor of nuclear factor kappa-B kinase subunit alpha [K04467; EC 2.7.11.10]
- RHOA (128813882): Ras homolog gene family, member A [K04513]
- 128820105: interleukin 1 beta [K04519]
- BCL2L1 (128816019): Bcl-2-like 1 (apoptosis regulator Bcl-X) [K04570]
- XIAP (128814620): E3 ubiquitin-protein ligase XIAP [K04725; EC 2.3.2.27]
- MYD88 (128816264): myeloid differentiation primary response protein MyD88 [K04729]
- IRAK4 (128807159): interleukin-1 receptor-associated kinase 4 [K04733; EC 2.7.11.1]
- NFKBIA (128809284): NF-kappa-B inhibitor alpha [K04734]
- 128820950: transcription factor p65 [K04735]
- ITPR1 (128813805): inositol 1,4,5-triphosphate receptor type 1 [K04958]
- ITPR2 (128807842): inositol 1,4,5-triphosphate receptor type 2 [K04959]
- TRPM7 (128813509): transient receptor potential cation channel subfamily M member 7 [K04982; EC 2.7.11.1]
- IFNAR2 (128804097): interferon receptor 2 [K05131]
- IL6 (128803637): interleukin 6 [K05405]
- TBK1 (128807389): TANK-binding kinase 1 [K05410; EC 2.7.11.10]
- IL18 (128817984): interleukin 18 [K05482]
- TICAM1 (128819178): toll-like receptor adapter molecule 1 [K05842]
- PLCB1 (128804471): phosphatidylinositol phospholipase C, beta [K05858; EC 3.1.4.11]
- PLCB4 (128804472): phosphatidylinositol phospholipase C, beta [K05858; EC 3.1.4.11]
- PLCB2 (128808622): phosphatidylinositol phospholipase C, beta [K05858; EC 3.1.4.11]
- VDAC1 (128814698): voltage-dependent anion channel protein 1 [K05862]
- MFN2 (128818311): mitofusin 2 [K06030; EC 3.6.5.-]
- PRKCD (128814075): novel protein kinase C delta type [K06068; EC 2.7.11.13]
- YWHAE (128817171): 14-3-3 protein epsilon [K06630]
- IKBKB (128820083): inhibitor of nuclear factor kappa-B kinase subunit beta [K07209; EC 2.7.11.10]
- 128812620: cytochrome b-245, alpha polypeptide [K08009]
- ATG5 (128805289): autophagy-related protein 5 [K08339]
- GABARAPL1 (128807597): GABA(A) receptor-associated protein [K08341]
- GABARAPL2 (128812835): GABA(A) receptor-associated protein [K08341]
- NOD1 (128812975): nucleotide-binding oligomerization domain-containing protein 1 [K08727]
- RIPK2 (128808191): receptor-interacting serine/threonine-protein kinase 2 [K08846; EC 2.7.11.1]
- TRAF5 (128805648): TNF receptor-associated factor 5 [K09849]
- 128806633: interleukin-8-like [K10030]
- MAP1LC3B (128812849): microtubule-associated protein 1 light chain [K10435]
- MAP1LC3A (128815713): microtubule-associated protein 1 light chain [K10435]
- JAK1 (128811648): Janus kinase 1 [K11217; EC 2.7.10.2]
- TYK2 (128821346): non-receptor tyrosine-protein kinase TYK2 [K11219; EC 2.7.10.2]
- STAT1 (128810227): signal transducer and activator of transcription 1 [K11220]
- TNFAIP3 (128805711): tumor necrosis factor, alpha-induced protein 3 [K11859; EC 3.4.19.12]
- BRCC3 (128814352): BRCA1/BRCA2-containing complex subunit 3 [K11864; EC 3.4.19.-]
- 128817334: C-C motif chemokine 5 [K12499]
- MAVS (128806450): mitochondrial antiviral-signaling protein [K12648]
- TANK (128809757): TRAF family member-associated NF-kappa-B activator [K12650]
- NLRX1 (128818002): NLR family member X1 [K12653]
- TAB3 (128804294): TAK1-binding protein 3 [K12793]
- CARD9 (128817856): caspase recruitment domain-containing protein 9 [K12794]
- SUGT1 (128821483): suppressor of G2 allele of SKP1 [K12795]
- PSTPIP1 (128813328): proline-serine-threonine phosphatase interacting protein 1 [K12804]
- 128813354: cathelicidin antimicrobial peptide [K13916]
- VDAC2 (128810560): voltage-dependent anion channel protein 2 [K15040]
- VDAC3 (128820089): voltage-dependent anion channel protein 3 [K15041]
- 128803223: baculoviral IAP repeat-containing protein 2/3 [K16060]
- DNM1L (128807079): dynamin 1-like protein [K17065; EC 3.6.5.5]
- DHX33 (128817161): ATP-dependent RNA helicase DHX33 [K17820; EC 5.6.2.6]
- ATG16L1 (128812336): autophagy-related protein 16-1 [K17890]
- MCU (128810925): calcium uniporter protein, mitochondrial [K20858]
- TP53BP1 (128813368): tumor suppressor p53-binding protein 1 [K20915]
- MFN1 (128812446): mitofusin 1 [K21356; EC 3.6.5.-]
- CYBB (128803351): NADPH oxidase 2 [K21421; EC 1.-.-.-]
- PKN2 (128811344): serine/threonine-protein kinase N2 [K23691; EC 2.7.11.13]

Name of this pathway: NOD-like receptor signaling pathway - Vidua macroura (Pin-tailed whydah)
KEGG pathway vmc04621
Class: Organismal Systems > Immune system
